MapMan bin: Carbohydrate metabolism > starch metabolism > biosynthesis > starch synthase activities > amylose biosynthesis regulatory scaffold protein
Species: Triticum turgidum
Database: MapMan bin assignment (PLAZA 5.0)
Identifier: 3.2.2.4.7
Parent bin: Carbohydrate metabolism > starch metabolism > biosynthesis > starch synthase activities

Genes assigned to this bin (2):
- TRITD6Av1G029630
- TRITD6Bv1G042270
